Organism: Cyclonatronum proteinivorum Omega, genome GCF_003353065.1 (Other_Bacteria); 3 of 5 orthologous groups of one pathway present.

- XapA, Purine nucleoside phosphorylase (COG0005; EC 2.4.2.1): CYPRO_RS01640 (WP_114982905.1, 278 aa), CYPRO_RS04300 (WP_164682527.1, 264 aa)
- Apt, Adenine/guanine phosphoribosyltransferases (COG0503; EC 2.4.2.7): CYPRO_RS07985 (WP_114984114.1, 180 aa)
- HptA, Hypoxanthine-guanine phosphoribosyltransferase (COG0634; EC 2.4.2.8): CYPRO_RS13355 (WP_114985090.1, 190 aa)
Not found in this genome: DeoD (COG0813), Hpt1 (COG2236)

Pathway or system: Purine salvage.
